Organism: Arabidopsis thaliana
Source: MapMan bin assignment (PLAZA 5.0)

Genes assigned to this bin (5):
- MBD02 (methyl-CPG-binding domain protein 02)
- MBD1 (methyl-CPG-binding domain 1)
- MBD12 (methyl-CPG-binding domain 12)
- MBD3 (methyl-CPG-binding domain 3)
- MBD4 (methyl-CPG-binding domain 4)

MapMan bin: Chromatin organisation > DNA methylation > cytosine methylation reader activities > methylation reader (MBD1-4/12)
Identifier: 12.5.4.1
Parent bin: Chromatin organisation > DNA methylation > cytosine methylation reader activities
